One subsystem of KBase model GCF_000214725.1, a genome-scale metabolic model of Methanobacterium paludis: 5 reactions and 5 genes.
The model file names no subsystems; reactions are grouped by the subsystem or pathway that their identifiers have in BiGG, VMH, KEGG or MetaCyc, so a group may be only a fragment of its pathway.

- 2 Cytochrome c3+ + L-Lactate <-> Pyruvate + 2 H+ + 2 Cytochrome c2+ in the cytosol. (S)-Lactate:ferricytochrome-c 2-oxidoreductase (EC 1.1.2.3), encoded by MSWAN_RS12390.
- H2O + ATP + Pyruvate -> Phosphate + AMP + Phosphoenolpyruvate + 3 H+ in the cytosol. ATP:pyruvate,water phosphotransferase (EC 2.7.9.2), encoded by MSWAN_RS03315 and ppsA [MSWAN_RS10030].
- PPi + AMP + Phosphoenolpyruvate + 2 H+ -> ATP + Phosphate + Pyruvate in the cytosol. ATP:pyruvate,phosphate phosphotransferase (EC 2.7.9.1), no gene assigned.
- NAD + L-Malate <-> NADH + CO2 + Pyruvate in the cytosol. (S)-malate:NAD+ oxidoreductase (decarboxylating) (EC 1.1.1.38, 1.1.1.39), encoded by MSWAN_RS11855.
- (R)-S-Lactoylglutathione <-> GSH + 2-Oxopropanal in the cytosol. (R)-S-Lactoylglutathione methylglyoxal-lyase (isomerizing) (EC 4.4.1.5), encoded by MSWAN_RS08905.

Genes: MSWAN_RS03315, ppsA, MSWAN_RS12390, MSWAN_RS11855, MSWAN_RS08905

Subsystem: Pyruvate metabolism